# Amino acid metabolism > biosynthesis > pyruvate family > pyruvate-derived amino acids > dihydroxy-acid dehydratase

Organism: Triticum aestivum
Source: MapMan bin assignment (PLAZA 5.0)

Genes assigned to this bin (3):
- LOC123165567 (dihydroxy-acid dehydratase, chloroplastic)
- LOC123157147 (dihydroxy-acid dehydratase, chloroplastic)
- LOC123153596 (dihydroxy-acid dehydratase, chloroplastic)

Identifier: 4.1.3.2.3
Parent bin: Amino acid metabolism > biosynthesis > pyruvate family > pyruvate-derived amino acids
